# Pentose and glucuronate interconversions - Corynebacterium imitans
KEGG pathway cii00040
Organism: Corynebacterium imitans (Prokaryotes > Bacteria > Actinomycetota > Corynebacterium)
Derived from the reference map by orthology, which does not show that the pathway is active here.
Only part of this genome's gene assignments is listed here.
Class: Metabolism > Carbohydrate metabolism

Reactions:
* UDP-glucose <=> UDP-glucuronate. UDP-glucose + H2O + 2 NAD+ <=> UDP-glucuronate + 2 NADH + 2 H+ (R00286, EC 1.1.1.22). Catalysed by UDPglucose 6-dehydrogenase: CIMIT_10815.
* D-Glucose 1-phosphate => UDP-glucose. UTP + D-Glucose 1-phosphate <=> Diphosphate + UDP-glucose (R00289, EC 2.7.7.9). Catalysed by UTP--glucose-1-phosphate uridylyltransferase: CIMIT_03570.
* 2-Dehydro-3-deoxy-D-xylonate <=> Pyruvate. 2-Dehydro-3-deoxy-D-xylonate <=> Pyruvate + Glycolaldehyde (R01782, EC 4.1.2.28). Catalysed by 2-dehydro-3-deoxy-D-pentonate aldolase: CIMIT_11875.
* D-Ribulose 5-phosphate <=> D-Xylulose 5-phosphate (R01529, EC 5.1.3.1). Catalysed by ribulose-phosphate 3-epimerase: CIMIT_06735.
